# Galactose metabolism - Undibacterium sp. KW1
KEGG pathway und00052
Organism: Undibacterium sp. KW1 (Prokaryotes > Bacteria > Betaproteobacteria > Undibacterium)
The steps and any description are KEGG's general ones. This genome's genes are matched to them by orthology.
Only part of this genome's gene assignments is listed here.
Class: Metabolism > Carbohydrate metabolism

Galactonate degradation, De Ley-Doudoroff pathway, galactonate => glycerate-3P (module M00552, complete in this genome):
(1) D-Galactonate => 2-Dehydro-3-deoxy-D-galactonate. D-Galactonate <=> 2-Dehydro-3-deoxy-D-galactonate + H2O (R03033, EC 4.2.1.6). Catalysed by galactonate dehydratase: dgoD (UNDKW_2608).
(2) 2-Dehydro-3-deoxy-D-galactonate => 2-Dehydro-3-deoxy-6-phospho-D-galactonate. ATP + 2-Dehydro-3-deoxy-D-galactonate <=> ADP + 2-Dehydro-3-deoxy-6-phospho-D-galactonate (R03387, EC 2.7.1.58). Catalysed by 2-dehydro-3-deoxygalactonokinase: dgoK (UNDKW_2607).
(3) 2-Dehydro-3-deoxy-6-phospho-D-galactonate => D-Glyceraldehyde 3-phosphate. 2-Dehydro-3-deoxy-6-phospho-D-galactonate <=> Pyruvate + D-Glyceraldehyde 3-phosphate (R01064, EC 4.1.2.21). Catalysed by 2-dehydro-3-deoxyphosphogalactonate aldolase: UNDKW_2606.
(4) D-Glyceraldehyde 3-phosphate => 3-Phospho-D-glyceroyl phosphate. D-Glyceraldehyde 3-phosphate + Orthophosphate + NAD+ <=> 3-Phospho-D-glyceroyl phosphate + NADH + H+ (R01061, EC 1.2.1.12). Catalysed by glyceraldehyde 3-phosphate dehydrogenase (phosphorylating): hexC (UNDKW_1820).
(5) 3-Phospho-D-glyceroyl phosphate => 3-Phospho-D-glycerate. ATP + 3-Phospho-D-glycerate <=> ADP + 3-Phospho-D-glyceroyl phosphate (R01512, EC 2.7.2.3). Catalysed by phosphoglycerate kinase: pgk (UNDKW_3797).

Further reactions:
  D-Galactose <=> alpha-D-Galactose (R10619, EC 5.1.3.3). Catalysed by aldose 1-epimerase: galM (UNDKW_4168).
  D-Tagatose 6-phosphate <=> D-Tagatose 1,6-bisphosphate. D-Tagatose 6-phosphate + ATP <=> D-Tagatose 1,6-bisphosphate + ADP (R03236, EC 2.7.1.11). Catalysed by ATP-dependent phosphofructokinase / diphosphate-dependent phosphofructokinase: UNDKW_0387.
  Lactose => alpha-D-Glucose + D-Galactose. Lactose + H2O <=> alpha-D-Glucose + D-Galactose (R01678, EC 3.2.1.23). Catalysed by beta-galactosidase: bga (UNDKW_4685).
  alpha-D-Glucose <=> alpha-D-Glucose 6-phosphate. ATP + alpha-D-Glucose <=> ADP + alpha-D-Glucose 6-phosphate (R01786, EC 2.7.1.2). Catalysed by glucokinase: UNDKW_0144, glk (UNDKW_1064), UNDKW_1079.
  Galactan => D-Galactose. Galactan + H2O <=> D-Galactose + Galactan (R01105, EC 3.2.1.23). Catalysed by beta-galactosidase: bga; beta-galactosidase: UNDKW_4140.
  Sucrose => D-Glucose + D-Fructose. Sucrose + H2O <=> D-Fructose + D-Glucose (R00801, EC 3.2.1.20). Catalysed by alpha-glucosidase: aglA (UNDKW_1080).
  D-Glucose 1-phosphate <=> UDP-glucose. UTP + D-Glucose 1-phosphate <=> Diphosphate + UDP-glucose (R00289, EC 2.7.7.9). Catalysed by UTP--glucose-1-phosphate uridylyltransferase: galU (UNDKW_2497).
  D-Glucose 1-phosphate <=> alpha-D-Glucose 6-phosphate (R00959, EC 5.4.2.2). Catalysed by phosphomannomutase / phosphoglucomutase: UNDKW_4622.

Modules complete in this genome:
  Galactonate degradation, De Ley-Doudoroff pathway, galactonate => glycerate-3P (M00552)
